Organism: Bucorvus abyssinicus. Proteins placed by automatic annotation (unreviewed entries).

Sub-pathway: pyruvate from L-alanine
Step 1 of 1: alanine transaminase (EC 2.6.1.2). Genes: Gpt2_0 (BUCABY_R01433, A0A7K4YQG7), Gpt2_1 (BUCABY_R13223, A0A7K4Z194)
  L-alanine + 2-oxoglutarate = pyruvate + L-glutamate [RHEA:19453]

Pathway: L-alanine degradation via transaminase pathway (amino-acid degradation) in Bucorvus abyssinicus.
